L-methionine degradation I (to L-homocysteine)

Organism: Zea mays B97
Source: MaizeGDB_E2P2_B97 E2P2 pathway table (computationally predicted pathway/genome database)

Reactions in order:
1. ATP + L-methionine + H2O => S-adenosyl-L-methionine + phosphate + diphosphate (EC 2.5.1.6; S-ADENMETSYN-RXN)
   enzyme: methionine adenosyltransferase, encoded by Zm00018ab135040, Zm00018ab357280, Zm00018ab372290, Zm00018ab437890
2. S-adenosyl-L-methionine + a demethylated methyl acceptor => S-adenosyl-L-homocysteine + a methylated methyl acceptor + H+ (EC 2.1.1; RXN-7605)
   no enzyme is linked to this step in the database
3. S-adenosyl-L-homocysteine + H2O => L-homocysteine + adenosine (EC 3.3.1.1; ADENOSYLHOMOCYSTEINASE-RXN)
   enzyme: adenosylhomocysteinase, encoded by Zm00018ab175930

Genes (5): Zm00018ab135040, Zm00018ab357280, Zm00018ab372290, Zm00018ab437890, Zm00018ab175930

Identifier: METHIONINE-DEG1-PWY
Pathway class: L-methionine Degradation
Evidence in the reference record: computational

Summary (from the reference record of this pathway):
In the degradation pathway shown here, L-methionine is first metabolized toS-adenosyl-L-methionine (SAM), a compound that mediates most biological methylations. In the second reaction, the S-methyl group is transferred to other acceptors in a transmethylation step. The product, S-adenosyl-L-homocysteine, is then hydrolyzed to L-homocysteine and adenosine. L-homocysteine is a branch point. In rats and humans approximately half of the homocysteine formed is remethylated back to methionine via two salvage pathways, one involving methionine synthase (EC 2.1.1.13), and the other involving betaine-homocysteine S-methyltransferase (EC 2.1.1.5) (see methionine salvage II (mammalia)). The remainder of the homocysteine is degraded further. The first step is the condensation with serine to form L-cystathionine. cystathionine γ-lyase catalyzes cleavage of the C-γ-S bond of L-cystathionine, yielding L-cysteine, 2-oxobutanoate and ammonia in a transsulfuration reaction (see cysteine biosynthesis/homocysteine degradation) [PMID 3309559, 15539209].
